Thymidylate biosynthesis in Sulfuriroseicoccus oceanibius T37

Genome GCF_010681825.2 (Verrucomicrobiota); 3 of 7 orthologous groups present.

- NrdD, Anaerobic ribonucleoside-triphosphate reductase (COG1328; EC 1.1.98.6): G3M56_RS03570 (WP_164365008.1, 725 aa), G3M56_RS12465 (WP_164364285.1, 1089 aa)
  a ribonucleoside 5'-triphosphate + formate + H(+) = a 2'-deoxyribonucleoside 5'-triphosphate + CO2 + H2O
- ThyA, Thymidylate synthase (COG0207; EC 2.1.1.45): G3M56_RS08615 (WP_164363505.1, 264 aa)
  dUMP + (6R)-5,10-methylene-5,6,7,8-tetrahydrofolate = 7,8-dihydrofolate + dTMP
- Tmk, Thymidylate kinase (COG0125; EC 2.7.4.9): G3M56_RS00690 (WP_164364960.1, 209 aa)
  dTMP + ATP = dTDP + ADP
Not found in this genome: Dcd (COG0717), Dut (COG0756), Dut2 (COG4508), ThyX (COG1351)
